Sulfur relay system - Rhodococcoides fascians D188
KEGG pathway rfa04122
Organism: Rhodococcoides fascians D188 (Prokaryotes > Bacteria > Actinomycetota > Rhodococcoides)
Genes are placed on KEGG's reference pathway by orthology. The organism may not use every step.
Class: Genetic Information Processing > Folding, sorting and degradation

Interactions and regulation (reference wiring, genes placed by orthology)
Key: -> activation, -| inhibition, => induced expression, =| repressed expression, --- binding, -+- dissociation, ..> indirect effect, -/- lost interaction, ... state change.
iscS -> sseA/sseB/A3L23_00771 [TST]
A3L23_04789 [moaD] --- moeZ_1/moeZ_2
A3L23_04789 [moaD] -> moaE2_2
iscS -> moeZ_1/moeZ_2

Genes
iscS (A3L23_04755): IscS-like cysteine desulfurase [K04487; EC 2.8.1.7]
sseA (A3L23_00073): Putative thiosulfate sulfurtransferase SseA [K01011; EC 2.8.1.1, 2.8.1.2]
A3L23_00771: Putative thiosulfate sulfurtransferase [K01011; EC 2.8.1.1, 2.8.1.2]
sseB (A3L23_02460): Putative thiosulfate sulfurtransferase SseB [K01011; EC 2.8.1.1, 2.8.1.2]
mnmA (A3L23_04754): tRNA-specific 2-thiouridylase MnmA [K00566; EC 2.8.1.13]
moaE2_2 (A3L23_04793): Molybdopterin synthase catalytic subunit 2 [K03635; EC 2.8.1.12]
moaA2 (A3L23_04790): Cyclic pyranopterin monophosphate synthase 2 [K03639; EC 4.1.99.22]
A3L23_04789: hypothetical protein [K03636]
moeZ_1 (A3L23_00003): putative adenylyltransferase/sulfurtransferase MoeZ [K21147; EC 2.7.7.80, 2.7.7.-, 2.8.1.11, 2.8.1.-]
moeZ_2 (A3L23_04855): putative adenylyltransferase/sulfurtransferase MoeZ [K21147; EC 2.7.7.80, 2.7.7.-, 2.8.1.11, 2.8.1.-]
moaC2 (A3L23_04792): Cyclic pyranopterin monophosphate synthase accessory protein 2 [K03637; EC 4.6.1.17]
A3L23_02654: hypothetical protein [K03154]
